Organism: Carica papaya
Source: MapMan bin assignment (PLAZA 5.0)

Genes assigned to this bin (1):
- Cpa.g.sc157.34

MapMan bin: Lipid metabolism > fatty acid biosynthesis > plastidial fatty acid synthase (ptFAS) system > elongation of exogenous fatty acid chains > medium-chain acyl-ACP synthetase
Identifier: 5.1.4.6.1
Parent bin: Lipid metabolism > fatty acid biosynthesis > plastidial fatty acid synthase (ptFAS) system > elongation of exogenous fatty acid chains
